Organism: Thermogutta terrifontis R1, genome GCF_002277955.1 (Planctomycetota); 3 of 8 orthologous groups of one pathway present.

- PlsC, 1-acyl-sn-glycerol-3-phosphate acyltransferase (COG0204; EC 2.3.1.51): THTE_RS00515 (WP_095413586.1, 1181 aa), THTE_RS11165 (WP_237260122.1, 270 aa), THTE_RS15665 (WP_095416318.1, 230 aa)
- Cls, Phosphatidylserine/phosphatidylglycerophosphate/cardiolipin synthase (COG1502; EC 2.7.8.8): THTE_RS06585 (WP_095414681.1, 518 aa)
- PgsA, Phosphatidylglycerophosphate synthase (COG0558; EC 2.7.8.5): THTE_RS09570 (WP_095415229.1, 212 aa)
Not found in this genome: PlsB (COG2937), CdsA (COG0575), Psd (COG0688), PgpA (COG1267), PgpB (COG0671)

Pathway or system: Phospholipid biosynthesis.
